divinyl ether biosynthesis II

Organism: Zea mays
Source: MaizeCyc Gramene table (computationally predicted pathway/genome database)

Steps:
1. linoleate + dioxygen => (13S)-HPODE (EC 1.13.11.12; LIPOXYGENASE-RXN)
   enzyme: Lipoxygenase, encoded by GBWI-66642, GBWI-72671, GBWI-85401, GBWI-57193, GBWI-78726, GBWI-74484
   enzyme: lipoxygenase5, encoded by GBWI-64876
   enzyme: lipoxygenase4, encoded by GBWI-87122
   enzyme: lipoxygenase3, encoded by GBWI-87121
   enzyme: lipoxygenase1, encoded by GBWI-75523
   enzyme: Peroxidase, encoded by GBWI-61583
   enzyme: LOX5; lipoxygenase, encoded by GBWI-77506
   enzyme: lipoxygenase, encoded by GBWI-82691
   enzyme: lipoxygenase7, encoded by GBWI-50115
2. (13S)-HPODE => etheroleate + H2O (EC 4.2.1.M18; RXN-8504)
   no enzyme is linked to this step in the database

Genes (14): GBWI-66642, GBWI-64876, GBWI-87122, GBWI-87121, GBWI-75523, GBWI-72671, GBWI-85401, GBWI-57193, GBWI-78726, GBWI-61583, GBWI-77506, GBWI-74484, GBWI-82691, GBWI-50115

Identifier: PWY-5409
Pathway class: Fatty Acid Derivative Biosynthesis
Expected taxonomic range: Viridiplantae
Evidence in the reference record: computational

Summary (from the reference record of this pathway):
Divinyl ethers colneleic acid and colnelenic acid are known plant defense compounds, reported from a few solanaceae species including tomato, potato and tobacco. They are produced by the concerted activities of 9-lipoxygenase (9-LOX) and 9-divinyl ether synthase (9-DES) from linoleic acid and linolenic acid (divinyl ether biosynthesis I). In addition to these two well known divinyl ethers, divinyl ethers that are produced by 13-LOX and 13-DES have been reported from garlic.
